(R)-pantothenate biosynthesis in Klenkia soli

Class: Cofactor biosynthesis. Proteins placed by automatic annotation (unreviewed entries).

Sub-pathway: (R)-pantoate from 3-methyl-2-oxobutanoate
Step 1 of 2: 3-methyl-2-oxobutanoate hydroxymethyltransferase (EC 2.1.2.11). Genes: panB (SAMN05660199_03979, A0A1H0SZL5)
  (6R)-5,10-methylene-5,6,7,8-tetrahydrofolate + 3-methyl-2-oxobutanoate + H2O = 2-dehydropantoate + (6S)-5,6,7,8-tetrahydrofolate [RHEA:11824]

Sub-pathway: beta-alanine from L-aspartate
Step 1 of 1: aspartate 1-decarboxylase (EC 4.1.1.11). Genes: panD (SAMN05660199_02866, A0A1H0NJ23)
  L-aspartate + H(+) = beta-alanine + CO2 [RHEA:19497]

Sub-pathway: (R)-pantothenate from (R)-pantoate and beta-alanine
Step 1 of 1: pantoate--beta-alanine ligase (AMP-forming) (EC 6.3.2.1). Genes: panC (SAMN05660199_02865, A0A1H0NIH9)
  (R)-pantoate + beta-alanine + ATP = (R)-pantothenate + AMP + diphosphate + H(+) [RHEA:10912]
